One subsystem of Klebsiella_quasipneumoniae_IIIF3SW_P1 (RamanLab/Metabolic-Modelling-of-the-ISS-Microbiome), a genome-scale metabolic model of Klebsiella quasipneumoniae: 3 reactions.
The model file names no subsystems; reactions are grouped by the subsystem or pathway that their identifiers have in BiGG, VMH, KEGG or MetaCyc, so a group may be only a fragment of its pathway.

1. aldehyde dehydrogenase (glyoxylate, NAD)
   NAD + Glyoxalate + H2O → Oxalate + 2 H+ + NADH  (cytosol)

2. L-Glutamate:ferredoxin oxidoreductase (transaminating), EC 1.4.7.1
   2 Reducedferredoxin + 2 H+ + 2-Oxoglutarate + L-Glutamine → 2 Oxidizedferredoxin + 2 L-Glutamate  (cytosol)

3. Glyoxylate:oxygen oxidoreductase, EC 1.2.3.5
   H2O + O2 + Glyoxalate → H+ + Oxalate + H2O2  (cytosol)

Subsystem: Glyoxylate and dicarboxylate metabolism